MapMan bin: Cell wall organisation > cellulose > cellulose modification
Species: Oryza brachyantha
Database: MapMan bin assignment (PLAZA 5.0)
Identifier: 21.1.3
Parent bin: Cell wall organisation > cellulose
Child terms with annotated genes: Cell wall organisation > cellulose > cellulose modification > class-B endo-1,4-beta-glucanase (2); Cell wall organisation > cellulose > cellulose modification > class-C endo-1,4-beta-glucanase (4)

Cell wall organisation > cellulose > cellulose modification > class-B endo-1,4-beta-glucanase (2):
- OB06G19060
- OB01G22900

Cell wall organisation > cellulose > cellulose modification > class-C endo-1,4-beta-glucanase (4):
LOC102702845, LOC102717288, OB01G17620, OB05G16600
